Tryptophan biosynthesis

Organism: Zea mays
Source: Plant Reactome R-ZMA-1119494; GO: L-tryptophan biosynthetic process (GO:0000162)

Inferred computationally, by protein orthology, from the curated rice pathway; names of forms and residue numbers follow that pathway's proteins.

Parent pathway: Amino acid biosynthesis

Steps in order:

(1) Anthranilate synthase
Equation: L-Gln + chorismate -> L-Glu + PYR + anthranilate
Location: chloroplast
Enzyme or catalyst: anthranilate synthase, anthranilate synthase activity (EC 4.1.3.27)
Where:
  L-Gln = L-glutamine zwitterion
  chorismate = chorismic acid
  L-Glu = L-glutamate(1-)
  PYR = pyruvate
  anthranilate = anthranilic acid
  anthranilate synthase = complex of anthranilate synthase alpha subunit, anthranilate synthase beta subunit
  anthranilate synthase alpha subunit = any of LOC606722, Homologues of Anthranilate synthase alpha-subunit (Os03g0826500)
  Homologues of Anthranilate synthase alpha-subunit (Os03g0826500) = any of LOC103644282, LOC103625743
  anthranilate synthase beta subunit = any of Homologues of anthranilate synthase beta-subunit 1 (Os04g0463500), LOC100383739
  Homologues of anthranilate synthase beta-subunit 1 (Os04g0463500) = any of LOC103641016, LOC109943944, LOC542286, LOC109943022
Followed by: step 2

(2) Anthranilate phosphoribosyltransferase
Equation: PRPP + anthranilate -> N-(5'-phosphoribosyl)-anthranilate + PPi
Location: chloroplast
Enzyme or catalyst: anthranilate phosphoribosyltransferase, anthranilate phosphoribosyltransferase activity (EC 2.4.2.18)
Where:
  PRPP = 5-O-phosphono-alpha-D-ribofuranosyl diphosphate
  N-(5'-phosphoribosyl)-anthranilate = N-(5-phospho-beta-D-ribosyl)anthranilic acid
  anthranilate phosphoribosyltransferase = any of Homologues of anthranilate phosphoribosyltransferase (Os02g0131200), LOC100192060
  Homologues of anthranilate phosphoribosyltransferase (Os02g0131200) = any of LOC103654959, LOC100279790
Followed by: step 3

(3) Phosphoribosylanthranilate isomerase
Equation: N-(5'-phosphoribosyl)-anthranilate -> 1-(o-carboxyphenylamino)-1'-deoxyribulose-5'-phosphate
Location: chloroplast
Enzyme or catalyst: LOC100194071, phosphoribosylanthranilate isomerase activity (EC 5.3.1.24)
Where:
  1-(o-carboxyphenylamino)-1'-deoxyribulose-5'-phosphate = 1-(2-carboxyphenylamino)-1-deoxy-D-ribulose 5-phosphate
Followed by: step 4

(4) indole-3-glycerol-phosphate synthase
Equation: 1-(o-carboxyphenylamino)-1'-deoxyribulose-5'-phosphate -> CO2 + H2O + indole-3-glycerol-phosphate
Location: chloroplast
Enzyme or catalyst: LOC100286258, indole-3-glycerol-phosphate synthase activity (EC 4.1.1.48)
Where:
  indole-3-glycerol-phosphate = 1-C-(indol-3-yl)glycerol 3-phosphate
Followed by: step 5

(5) Indole-3-glycerol-phosphate lyase
Equation: indole-3-glycerol-phosphate -> D-glyceraldehyde-3-phosphate + indole
Location: chloroplast
Enzyme or catalyst: tryptophan synthase, indole-3-glycerol-phosphate lyase activity (EC 4.1.2.8)
Where:
  D-glyceraldehyde-3-phosphate = glyceraldehyde 3-phosphate
  indole = 1H-indole
  tryptophan synthase = complex of tryptophan synthase alpha-subunit (Os03g0797300), tryptophan synthase beta subunit
  tryptophan synthase alpha-subunit (Os03g0797300) = any of LOC100170238, Homologues of Tryptophan synthase alpha-subunit (Os03g0797000)
  Homologues of Tryptophan synthase alpha-subunit (Os03g0797000) = any of LOC103644181, LOC541855
  tryptophan synthase beta subunit = any of Homologues of tryptophan synthase beta chain 1 (Os08g0135900), LOC109623449
  Homologues of tryptophan synthase beta chain 1 (Os08g0135900) = any of LOC732842, LOC732803
Followed by: step 6

(6) Tryptophan synthase
Equation: L-Ser + indole -> H2O + L-Trp
Location: chloroplast
Enzyme or catalyst: tryptophan synthase, tryptophan synthase activity (EC 4.2.1.20)
Where:
  L-Ser = L-serine zwitterion
  L-Trp = L-tryptophan zwitterion

Participating genes (19): LOC100170238, LOC100192060, LOC100194071, LOC100279790, LOC100286258, LOC100383739, LOC103625743, LOC103641016, LOC103644181, LOC103644282, LOC103654959, LOC109623449, LOC109943022, LOC109943944, LOC541855, LOC542286, LOC606722, LOC732803, LOC732842